Organism: Mus musculus (translated from human by orthology)
Evidence: text mining, prediction, high-throughput screens or automatic expansion of pathway diagrams; not curated as such by hand

Text-mined or predicted regulation:
Zbtb7b (Zinc finger and BTB domain-containing protein 7B) represses transcription of [this gene product] [ExTRI, GEREDB; PMID 17296789, 17878336, 19062319]
Eomes (Eomesodermin homolog) induces transcription of [this gene product] [ExTRI; PMID 17566017, 20060330]
Patz1 (POZ (BTB) and AT hook-containing zinc finger 1) induces transcription of [this gene product] [ExTRI, GEREDB; PMID 16491076, 20383150]
Tbx21 (T-box transcription factor TBX21) induces transcription of [this gene product] [ExTRI; PMID 20060330, 25148025]
Batf (Basic leucine zipper transcriptional factor ATF-like) induces transcription of [this gene product] [ExTRI; PMID 21873234]
Batf3 (Basic leucine zipper transcriptional factor ATF-like 3) represses transcription of [this gene product] [ExTRI; PMID 22992524]
Crem (cAMP-responsive element modulator) induces transcription of [this gene product] [ExTRI; PMID 24297179]
Dnmt1 (DNA (cytosine-5)-methyltransferase 1) represses transcription of [this gene product] [GEREDB; PMID 16585546]
Gfi1 induces transcription of [this gene product] [ExTRI; PMID 22865857]
Maf (Transcription factor Maf) induces transcription of [this gene product] [GEREDB; PMID 19414776]
Myb induces transcription of [this gene product] [GEREDB; PMID 12941699]
Rela (Transcription factor p65) induces transcription of [this gene product] [ExTRI; PMID 15920533]
Relb (Transcription factor RelB) induces transcription of [this gene product] [ExTRI; PMID 9881974]
Runx1 induces transcription of [this gene product] [ExTRI; PMID 15034051]
Stat4 induces transcription of [this gene product] [GEREDB; PMID 17575072]
Stat5a (Signal transducer and activator of transcription 5A) induces transcription of [this gene product] [ExTRI; PMID 24006458]
Tcf3 induces transcription of [this gene product] [ExTRI; PMID 23536629]
Transcription factors without a cited paper, each regulates transcription of [this gene product]: Atf1, Creb1 [RegNetwork, TRED, DoRothEA confidence D]; Ctcf [ENCODE-proximal, HOCOMOCO, JASPAR, PAZAR, DoRothEA confidence C]; Egr1, Foxa1, Sox2 [PAZAR, DoRothEA confidence D]; Rad21, Smc3 [ENCODE-proximal]; Stat5b [ReMap, DoRothEA confidence D]

Target: Cd8a
Identifier: P01731
Protein name: T-cell surface glycoprotein CD8 alpha chain